Organism: Equus caballus

Ligands in cell-cell communication lists:
BTC: listed by ConnectomeDB2025; inferred from the human pair; PMID 9312020
EGF: listed by ConnectomeDB2025; inferred from the human pair; PMID 12093292
HBEGF: listed by ConnectomeDB2025; inferred from the human pair; PMID 8626392
L1CAM: listed by ConnectomeDB2025; inferred from the human pair; PMID 22815787
NRG1: listed by ConnectomeDB2025; inferred from the human pair; PMID 10214951, 10348342, 10995872, 11555649, 22891299, 24036211, 7514177, 7592681, 8702572, 9565587
NRG2: listed by ConnectomeDB2025; inferred from the human pair; PMID 9168114, 9168115
NRG3: listed by ConnectomeDB2025; inferred from the human pair; PMID 9772300
PLA2G2A: listed by ConnectomeDB2025; inferred from the human pair; PMID 28440478
S100A4: listed by ConnectomeDB2025; inferred from the human pair; PMID 30083275

Receptor: ERBB3